Organism: Saccharum spontaneum
Source: MapMan bin assignment (PLAZA 5.0)

Genes assigned to this bin (8):
Sspon.08G0006270-1A Sspon.08G0006270-1P Sspon.08G0006270-2B Sspon.08G0006270-2P Sspon.08G0006270-3C Sspon.08G0006270-3P Sspon.08G0006270-4D Sspon.08G0006270-4P

MapMan bin: Phytohormone action > ethylene > perception and signal transduction > EIN3-substrate-adaptor of SCF ubiquitin protein ligase complex (EBF)
Identifier: 11.5.2.9
Parent bin: Phytohormone action > ethylene > perception and signal transduction
